Organism: Psychroserpens ponticola MSW6, genome GCF_023556315.2 (Bacteroidota); 6 of 16 orthologous groups of one pathway present.

- RpoA, DNA-directed RNA polymerase, alpha subunit/40 kD subunit (COG0202): MUN68_RS02500 (WP_249994873.1, 330 aa)
- RpoB, DNA-directed RNA polymerase, beta subunit/140 kD subunit (COG0085): MUN68_RS12010 (WP_249995786.1, 1270 aa)
- RpoC, DNA-directed RNA polymerase, beta' subunit/160 kD subunit (COG0086): MUN68_RS12005 (WP_249995785.1, 1433 aa)
- RpoD, DNA-directed RNA polymerase, sigma subunit (sigma70/sigma32) (COG0568): MUN68_RS01035 (WP_249995170.1, 287 aa), MUN68_RS13725 (WP_249996855.1, 287 aa)
- RpoE, DNA-directed RNA polymerase specialized sigma subunit, sigma24 family (COG1595): MUN68_RS00515 (WP_249996410.1, 181 aa), MUN68_RS01465 (WP_249995086.1, 187 aa), MUN68_RS01800 (WP_249995021.1, 182 aa), MUN68_RS01825 (WP_249995015.1, 176 aa), MUN68_RS02660 (WP_249994837.1, 171 aa), MUN68_RS03145 (WP_249995265.1, 183 aa), MUN68_RS03775 (WP_249995386.1, 170 aa), MUN68_RS03890 (WP_249995408.1, 164 aa), MUN68_RS04110 (WP_249995450.1, 182 aa), MUN68_RS04785 (WP_249995520.1, 187 aa), MUN68_RS05840 (WP_249995728.1, 183 aa), MUN68_RS06020 (WP_249995761.1, 185 aa), MUN68_RS06615 (WP_249994164.1, 163 aa), MUN68_RS09770 (WP_249997126.1, 194 aa), MUN68_RS10205 (WP_249996654.1, 190 aa), MUN68_RS11070 (WP_249996231.1, 169 aa), MUN68_RS11150 (WP_249996213.1, 174 aa), MUN68_RS11250 (WP_249996192.1, 180 aa), MUN68_RS11315 (WP_249996177.1, 192 aa), MUN68_RS11615 (WP_249996111.1, 176 aa), MUN68_RS11855 (WP_249996062.1, 181 aa), MUN68_RS11870 (WP_249996059.1, 195 aa), MUN68_RS12815 (WP_249995947.1, 179 aa), MUN68_RS13045 (WP_249995996.1, 183 aa), MUN68_RS13505 (WP_249996782.1, 197 aa), MUN68_RS14250 (WP_249993767.1, 176 aa), MUN68_RS16010 (WP_249993059.1, 180 aa), MUN68_RS16245 (WP_249992976.1, 180 aa)
- RpoN, DNA-directed RNA polymerase specialized sigma subunit, sigma54 homolog (COG1508): MUN68_RS00460 (WP_249996394.1, 488 aa)
Not found in this genome: RpoE (COG3343), RpoEps (COG5503), RpoF (COG1460), RpoZ (COG1758), FliA (COG1191), RPB5 (COG2012), RPB7 (COG1095), RPB9 (COG1594), RPB11 (COG1761), RPC10 (COG1996)

Pathway or system: RNA polymerase.
